Mycobactin biosynthesis in Mycobacterium kyorinense

Class: Siderophore biosynthesis. Proteins placed by automatic annotation (unreviewed entries).

Other members. Genes: AWC14_04520 (A0A1X1XZ94), AWC14_21615 (A0A1X1YEK7), AWC14_21630 (A0A1X1YEN1), AWC14_21620 (A0A1X1YEP2), AWC14_21625 (A0A1X1YEV7), AWC14_19685 (A0A1X1YI60)
